Arginine biosynthesis - Devosia rhizosphaerae
KEGG pathway dri00220
Organism: Devosia rhizosphaerae (Prokaryotes > Bacteria > Alphaproteobacteria > Devosia)
The steps and any description are KEGG's general ones. This genome's genes are matched to them by orthology.
Only part of this genome's gene assignments is listed here.
Class: Metabolism > Amino acid metabolism

Ornithine-ammonia cycle (module M00978, partly present)
(1) Ammonia => L-Glutamine. ATP + L-Glutamate + Ammonia <=> ADP + Orthophosphate + L-Glutamine (R00253, EC 6.3.1.2). Catalysed by glutamine synthetase: glnA (QOV41_10725).
(2) L-Glutamine => Carbamoyl phosphate. 2 ATP + L-Glutamine + HCO3- + H2O <=> 2 ADP + Orthophosphate + L-Glutamate + Carbamoyl phosphate (R00575, EC 6.3.5.5). Catalysed by carbamoyl-phosphate synthase large subunit: carB (QOV41_06015); carbamoyl-phosphate synthase small subunit: carA (QOV41_06100).
(3) Carbamoyl phosphate => L-Citrulline. Carbamoyl phosphate + L-Ornithine <=> Orthophosphate + L-Citrulline (R01398, EC 2.1.3.3). Catalysed by ornithine carbamoyltransferase: argF (QOV41_17640).
(4) L-Citrulline => N-(L-Arginino)succinate. Reaction R01954.
(5) N-(L-Arginino)succinate => L-Arginine. N-(L-Arginino)succinate <=> Fumarate + L-Arginine (R01086, EC 4.3.2.1). Catalysed by argininosuccinate lyase: argH (QOV41_02245).
(6) L-Arginine => CO2 + Ammonia. Reaction R13308.

Further reactions
* N-Acetyl-L-glutamate => N-Acetyl-L-glutamate 5-phosphate. ATP + N-Acetyl-L-glutamate <=> ADP + N-Acetyl-L-glutamate 5-phosphate (R02649, EC 2.7.2.8). Catalysed by acetylglutamate kinase: argB (QOV41_03000).
* N-Acetyl-L-glutamate 5-phosphate => N-Acetyl-L-glutamate 5-semialdehyde. N-Acetyl-L-glutamate 5-semialdehyde + Orthophosphate + NADP+ <=> N-Acetyl-L-glutamate 5-phosphate + NADPH + H+ (R03443, EC 1.2.1.38). Catalysed by N-acetyl-gamma-glutamyl-phosphate reductase: argC (QOV41_01630).
* L-Arginine => L-Ornithine + Urea. L-Arginine + H2O <=> L-Ornithine + Urea (R00551, EC 3.5.3.1). Catalysed by arginase: rocF (QOV41_10770).
* L-Glutamate <=> Ammonia. L-Glutamate + NADP+ + H2O <=> 2-Oxoglutarate + Ammonia + NADPH + H+ (R00248, EC 1.4.1.4). Catalysed by glutamate dehydrogenase (NADP+): gdhA (QOV41_06470), gdhA (QOV41_09650).
* L-Glutamine => Ammonia. L-Glutamine + H2O <=> L-Glutamate + Ammonia (R00256, EC 3.5.1.2, 6.3.5.5). Catalysed by carbamoyl-phosphate synthase large subunit: carB; carbamoyl-phosphate synthase small subunit: carA; phosphoribosylformylglycinamidine synthase subunit PurQ / glutaminase: purQ (QOV41_08125).
* Urea => Ammonia + HCO3-. Urea + 2 H2O <=> HCO3- + 2 Ammonia (R13420, EC 3.5.1.5). Catalysed by urease subunit alpha: ureC (QOV41_06890).

Modules complete in this genome
* Ornithine biosynthesis, glutamate => ornithine (M00028)
